Malonyl-CoA biosynthesis in Methyloligella halotolerans

Class: Lipid metabolism. Proteins placed by automatic annotation (unreviewed entries).

Sub-pathway: malonyl-CoA from acetyl-CoA
Step 1 of 1: biotin carboxylase (EC 6.3.4.14). Genes: A7A08_00674 (A0A1E2S365)
  N(6)-biotinyl-L-lysyl-[protein] + hydrogencarbonate + ATP = N(6)-carboxybiotinyl-L-lysyl-[protein] + ADP + phosphate + H(+) [RHEA:13501]
Step 1 of 1: acetyl-CoA carboxytransferase (EC 2.1.3.15). Genes: accA (A7A08_03097, A0A1E2RVA6), accD (A7A08_00946, A0A1E2S041)
  N(6)-carboxybiotinyl-L-lysyl-[protein] + acetyl-CoA = N(6)-biotinyl-L-lysyl-[protein] + malonyl-CoA [RHEA:54728]
